mRNA surveillance pathway - Papio anubis (olive baboon)
KEGG pathway panu03015
Organism: Papio anubis (olive baboon) (Eukaryotes > Animals > Mammals > Primates)
Projected from a reference pathway through KEGG orthologs, so not all of it need apply to this organism.
Class: Genetic Information Processing > Translation

[Interactions and regulation (reference wiring, genes placed by orthology)]
* NCBP1 binds NCBP2/NCBP2L and UPF1.
* NUDT21 binds CPSF7/CPSF6/116274165 [CPSF6_7].
* CLP1 binds PCF11.
* The complex of FIP1L1 + CPSF3 + CPSF2 + CPSF1 + CPSF4L/CPSF4 binds the complex of WDR33 + WDR82 + PPP1CA/PPP1CB/PPP1CC + SSU72.
* NXF1 group (NXF1, NXF3, 101016566 [NXF], 101017387 [NXF]) binds NXT2.
* SYMPK binds the complex of CSTF1 + CSTF2/CSTF2T + CSTF3.
* MSI2/MSI1 binds PABPC4 group (PABPC4, PABPC5, PABPC1, PABPC3, PABPC4L, PABPC1L, PABPC1L2A).
* ETF1 binds the complex of UPF1 + UPF2 + UPF3A/UPF3B.
* The complex of UPF1 + UPF2 + UPF3A/UPF3B binds GSPT2/GSPT1.
* GSPT2/GSPT1 binds PABPC4 group.
* SMG1 binds PPP2CB group (PPP2CB, PPP2CA, PPP2R1A, PPP2R1B, PPP2R2D, PPP2R2C, PPP2R2B, PPP2R3C, PPP2R3A, PPP2R5B, PPP2R5E, PPP2R5A, PPP2R5C, PPP2R5D, 101017040 [PPP2R2], 116272968 [PPP2R2], 100997528 [PPP2R5]) and SMG7.
* SMG1 activates UPF1 by phosphorylation and binding.
* SMG7 binds SMG5 and UPF1.
* SMG5 binds UPF1.
* PPP2CB group binds SMG5.
* HBS1L binds PELO.

[Genes]
* RNMT (101005360): mRNA cap guanine-N7 methyltransferase isoform X1 [K00565; EC 2.1.1.56]
* ETF1 (101020441): peptide chain release factor subunit 1 [K03265]
* GSPT2 (100999450): peptide chain release factor subunit 3 [K03267]
* GSPT1 (101016668): peptide chain release factor subunit 3 [K03267]
* PPP2R1A (101000613): serine/threonine-protein phosphatase 2A 65 kDa regulatory subunit A alpha isoform [K03456]
* PPP2R1B (101003925): serine/threonine-protein phosphatase 2A 65 kDa regulatory subunit A beta isoform isoform X4 [K03456]
* PPP2R2D (101011219): serine/threonine-protein phosphatase 2A 55 kDa regulatory subunit B delta isoform isoform X1 [K04354]
* 101017040: serine/threonine-protein phosphatase 2A 55 kDa regulatory subunit B alpha isoform [K04354]
* PPP2R2C (101020551): protein phosphatase 2, regulatory subunit B, gamma isoform X1 [K04354]
* PPP2R2B (101020796): serine/threonine-protein phosphatase 2A 55 kDa regulatory subunit B beta isoform isoform X6 [K04354]
* 116272968: serine/threonine-protein phosphatase 2A 55 kDa regulatory subunit B alpha isoform [K04354]
* PPP2CB (101011206): serine/threonine-protein phosphatase 2A catalytic subunit beta isoform [K04382; EC 3.1.3.16]
* PPP2CA (101021745): serine/threonine-protein phosphatase 2A catalytic subunit alpha isoform [K04382; EC 3.1.3.16]
* SYMPK (101004197): symplekin isoform X2 [K06100]
* PPP1CA (101014342): serine/threonine-protein phosphatase PP1-alpha catalytic subunit [K06269; EC 3.1.3.16]
* PPP1CB (101016118): serine/threonine-protein phosphatase PP1-beta catalytic subunit isoform X2 [K06269; EC 3.1.3.16]
* PPP1CC (101025668): serine/threonine-protein phosphatase PP1-gamma catalytic subunit [K06269; EC 3.1.3.16]
* PELO (101014521): protein pelota [K06965]
* SMG1 (101005953): serine/threonine-protein kinase SMG1 isoform X3 [K08873; EC 2.7.11.1]
* SMG5 (101003323): protein SMG5 [K11125]
* PPP2R3C (101020710): serine/threonine-protein phosphatase 2A regulatory subunit B'' subunit gamma isoform X1 [K11583]
* PPP2R3A (101021204): serine/threonine-protein phosphatase 2A regulatory subunit B'' subunit alpha isoform X1 [K11583]
* PPP2R5B (100137475): serine/threonine-protein phosphatase 2A 56 kDa regulatory subunit beta isoform [K11584]
* 100997528: serine/threonine-protein phosphatase 2A 56 kDa regulatory subunit gamma isoform [K11584]
* PPP2R5E (101006765): serine/threonine-protein phosphatase 2A 56 kDa regulatory subunit epsilon isoform isoform X1 [K11584]
* PPP2R5A (101007684): serine/threonine-protein phosphatase 2A 56 kDa regulatory subunit alpha isoform isoform X1 [K11584]
* PPP2R5C (101010611): serine/threonine-protein phosphatase 2A 56 kDa regulatory subunit gamma isoform isoform X1 [K11584]
* PPP2R5D (101011174): serine/threonine-protein phosphatase 2A 56 kDa regulatory subunit delta isoform [K11584]
* ACIN1 (100999586): apoptotic chromatin condensation inducer in the nucleus isoform X1 [K12875]
* MAGOHB (101013002): protein mago nashi homolog 2 isoform X1 [K12877]
* MAGOH (101016843): protein mago nashi homolog [K12877]
* ALYREF (101006738): THO complex subunit 4 [K12881]
* NCBP1 (101023691): nuclear cap-binding protein subunit 1 isoform X1 [K12882]
* NCBP2 (101019375): nuclear cap-binding protein subunit 2 isoform X1 [K12883]
* NCBP2L (108583765): nuclear cap-binding protein subunit 2-like [K12883]
* EIF4A3 (101017699): eukaryotic initiation factor 4A-III [K13025; EC 5.6.2.7]
* FUS (100999207): RNA-binding protein FUS isoform X1 [K13098]
* PNN (101009877): pinin [K13114]
* PABPC4 (100997152): polyadenylate-binding protein [K13126]
* PABPC5 (101011791): polyadenylate-binding protein [K13126]
* PABPC1 (101019664): polyadenylate-binding protein [K13126]
* PABPC3 (101019834): polyadenylate-binding protein [K13126]
* PABPC4L (101021116): polyadenylate-binding protein [K13126]
* PABPC1L (101021652): polyadenylate-binding protein [K13126]
* PABPC1L2A (101023746): polyadenylate-binding protein [K13126]
* SRRM1 (100997960): serine/arginine repetitive matrix protein 1 isoform X5 [K13171]
* RNGTT (101001398): mRNA-capping enzyme isoform X1 [K13917; EC 2.7.7.50, 3.6.1.74]
* NXF1 (101004738): nuclear RNA export factor 1 [K14284]
* 101016566: LOW QUALITY PROTEIN: nuclear RNA export factor 2-like [K14284]
* 101017387: nuclear RNA export factor 2 isoform X2 [K14284]
* NXF3 (101022684): nuclear RNA export factor 3 isoform X5 [K14284]
* NXT2 (100998739): NTF2-related export protein 2 isoform X1 [K14285]
* PYM1 (100997604): partner of Y14 and mago isoform X4 [K14294]
* CASC3 (101017583): protein CASC3 isoform X1 [K14323]
* SAP18 (100998933): histone deacetylase complex subunit SAP18 [K14324]
* RNPS1 (101000958): RNA-binding protein with serine-rich domain 1 isoform X1 [K14325]
* UPF1 (101025274): regulator of nonsense transcripts 1 isoform X2 [K14326; EC 5.6.2.5, 5.6.2.3]
* UPF2 (101022939): regulator of nonsense transcripts 2 [K14327]
* UPF3A (101001401): LOW QUALITY PROTEIN: regulator of nonsense transcripts 3A [K14328]
* UPF3B (101005619): regulator of nonsense transcripts 3B isoform X7 [K14328]
* PAPOLG (101007250): poly(A) polymerase gamma isoform X1 [K14376; EC 2.7.7.19]
* PAPOLA (101018342): poly(A) polymerase alpha isoform X3 [K14376; EC 2.7.7.19]
* PAPOLB (101019710): poly(A) polymerase beta [K14376; EC 2.7.7.19]
* PABPN1L (101010967): embryonic polyadenylate-binding protein 2 [K14396]
* NUDT21 (101020096): cleavage and polyadenylation specificity factor subunit 5 [K14397]
* CPSF7 (100997753): cleavage and polyadenylation specificity factor subunit 6/7 [K14398]
* CPSF6 (101018724): cleavage and polyadenylation specificity factor subunit 6/7 [K14398]
* 116274165: cleavage and polyadenylation specificity factor subunit 6/7 [K14398]
* CLP1 (101017673): polyribonucleotide 5'-hydroxyl-kinase Clp1 [K14399; EC 2.7.1.78]
* PCF11 (100998344): pre-mRNA cleavage complex 2 protein Pcf11 [K14400]
* CPSF1 (101022484): cleavage and polyadenylation specificity factor subunit 1 [K14401]
* CPSF2 (101020357): cleavage and polyadenylation specificity factor subunit 2 [K14402]
* CPSF3 (101020847): cleavage and polyadenylation specificity factor subunit 3 [K14403; EC 3.1.27.-]
* CPSF4L (101006849): putative cleavage and polyadenylation specificity factor subunit 4-like protein isoform X3 [K14404]
* CPSF4 (101019711): cleavage and polyadenylation specificity factor subunit 4 isoform X2 [K14404]
* FIP1L1 (101026072): pre-mRNA 3'-end-processing factor FIP1 [K14405]
* CSTF1 (101023544): cleavage stimulation factor subunit 1 [K14406]
* CSTF2 (100998973): cleavage stimulation factor subunit 2 [K14407]
* CSTF2T (101008048): cleavage stimulation factor subunit 2 [K14407]
* CSTF3 (101019465): cleavage stimulation factor subunit 3 [K14408]
* SMG7 (101006362): protein SMG7 [K14409]
* MSI2 (101004762): RNA-binding protein Musashi [K14411]
* MSI1 (101007594): RNA-binding protein Musashi [K14411]
* HBS1L (101016041): elongation factor 1 alpha-like protein [K14416]
* WDR82 (101017081): WD repeat-containing protein 82 [K14962]
* WDR33 (101008568): polyadenylation factor subunit 2 [K15542]
* SSU72 (101013496): RNA polymerase II subunit A C-terminal domain phosphatase SSU72 [K15544; EC 3.1.3.16]
* DDX19A (101007666): ATP-dependent RNA helicase DDX19A isoform X1 [K18655; EC 5.6.2.7]
* 101008023: LOW QUALITY PROTEIN: ATP-dependent RNA helicase DDX19B [K18655; EC 5.6.2.7]
* GLE1 (100999992): nucleoporin GLE1 isoform X1 [K18723]
* TARDBP (101012526): TAR DNA-binding protein 43 [K23600]
